Photosynthesis > photophosphorylation > chlororespiration > NADH dehydrogenase-like (NDH) complex > lumen subcomplex L > component PnsL1
Glycine max, MapMan bin assignment (MapMan store resource 533)

Identifier: 1.1.8.1.4.1
Parent bin: Photosynthesis > photophosphorylation > chlororespiration > NADH dehydrogenase-like (NDH) complex > lumen subcomplex L

Genes assigned to this bin (3):
- LOC100798877 (photosynthetic NDH subunit of lumenal location 1, chloroplastic)
- LOC100813624 (PsbP-like protein)
- LOC100818731 (photosynthetic NDH subunit of lumenal location 1, chloroplastic)
